UDP-alpha-D-glucuronate biosynthesis in Nyctereutes procyonoides

Class: Nucleotide-sugar biosynthesis. Proteins placed by automatic annotation (unreviewed entries).

Sub-pathway: UDP-alpha-D-glucuronate from UDP-alpha-D-glucose
Step 1 of 1: UDP-glucose 6-dehydrogenase (EC 1.1.1.22). Genes: NYPRO_LOCUS8674 (A0A811YH75), NYPRO_LOCUS26005 (A0A811ZXB7)
  UDP-alpha-D-glucose + 2 NAD(+) + H2O = UDP-alpha-D-glucuronate + 2 NADH + 3 H(+) [RHEA:23596]
